# Coenzyme metabolism > phylloquinone biosynthesis > 1,4-dihydroxy-2-naphthoyl-CoA synthase (MenB/DHNS)

Organism: Utricularia gibba
Source: MapMan bin assignment (PLAZA 5.0)

Genes assigned to this bin (1):
- unitig_22.g6431

Identifier: 7.14.5
Parent bin: Coenzyme metabolism > phylloquinone biosynthesis
